# Chromatin organisation > DNA methylation > RNA-directed DNA methylation (RdDM) pathway > DNA methylation accessory complex (DDR) > component DMS3

Organism: Trochodendron aralioides
Source: MapMan bin assignment (PLAZA 5.0)

Genes assigned to this bin (1):
- TAR375G0704

Identifier: 12.5.1.14.2
Parent bin: Chromatin organisation > DNA methylation > RNA-directed DNA methylation (RdDM) pathway > DNA methylation accessory complex (DDR)
